Pentose phosphate pathway in Pseudomonas sihuiensis

Class: Carbohydrate degradation. Proteins placed by automatic annotation (unreviewed entries).

Sub-pathway: D-ribose 5-phosphate from D-ribulose 5-phosphate (non-oxidative stage)
Step 1 of 1: ribose-5-phosphate isomerase (EC 5.3.1.6). Genes: rpiA (SAMN05216363_3473, A0A1H2MI19)
  aldehydo-D-ribose 5-phosphate = D-ribulose 5-phosphate [RHEA:14657]

Sub-pathway: D-glyceraldehyde 3-phosphate and beta-D-fructose 6-phosphate from D-ribose 5-phosphate and D-xylulose 5-phosphate (non-oxidative stage)
Step 2 of 3: transaldolase (EC 2.2.1.2). Genes: tal (SAMN05216363_1721, A0A1H2LJH4)
  D-sedoheptulose 7-phosphate + D-glyceraldehyde 3-phosphate = D-erythrose 4-phosphate + beta-D-fructose 6-phosphate [RHEA:17053]

Sub-pathway: D-ribulose 5-phosphate from D-glucose 6-phosphate (oxidative stage)
Step 1 of 3: glucose-6-phosphate dehydrogenase (NADP(+)) (EC 1.1.1.49); glucose-6-phosphate dehydrogenase [NAD(P)(+)] (EC 1.1.1.363). Genes: zwf (SAMN05216363_2316, A0A1H2LXQ8), zwf (SAMN05216363_3805, A0A1H2MNM0)
  D-glucose 6-phosphate + NADP(+) = 6-phospho-D-glucono-1,5-lactone + NADPH + H(+) [RHEA:15841]
Step 2 of 3: 6-phosphogluconolactonase (EC 3.1.1.31). Genes: pgl (SAMN05216363_2315, A0A1H2LVN5)
  6-phospho-D-glucono-1,5-lactone + H2O = 6-phospho-D-gluconate + H(+) [RHEA:12556]
